EMBL GEMs Sulfurospirillum deleyianum DSM 6946: Fatty acid activation
Organism: Sulfurospirillum deleyianum DSM 6946
3 reactions and 3 genes.
The model file names no subsystems; reactions are grouped by the subsystem or pathway that their identifiers have in BiGG, VMH, KEGG or MetaCyc, so a group may be only a fragment of its pathway.

- ATP + Coenzyme A + Hexadecanoate (n-C16:0) -> AMP + Palmitoyl-CoA (n-C16:0CoA) + Diphosphate in the cytosol. Fatty acid  CoA ligase  hexadecanoate (EC 6.2.1.3), encoded by WP_012855940.1 or WP_012857862.1 or WP_049767084.1.
- ATP + Coenzyme A + Hexadecenoate (n-C16:1) -> AMP + Hexadecenoyl-CoA (n-C16:1CoA) + Diphosphate in the cytosol. Fatty acid  CoA ligase  hexadecenoate, encoded by WP_012855940.1 or WP_012857862.1.
- ATP + Coenzyme A + Octadecenoate (n-C18:1) -> AMP + Octadecenoyl-CoA (n-C18:1CoA) + Diphosphate in the cytosol. Fatty acid  CoA ligase  octadecenoate, encoded by WP_012855940.1 or WP_012857862.1.